Pathway: Sulfur relay system - Cellulosimicrobium sp. TH-20
KEGG pathway cet04122
Organism: Cellulosimicrobium sp. TH-20 (Prokaryotes > Bacteria > Actinomycetota > Cellulosimicrobium)
Genes are placed on KEGG's reference pathway by orthology. The organism may not use every step.
Class: Genetic Information Processing > Folding, sorting and degradation

Interactions and regulation (reference wiring, genes placed by orthology)
* Key: -> activation, -| inhibition, => induced expression, =| repressed expression, --- binding, -+- dissociation, ..> indirect effect, -/- lost interaction, ... state change.
* B8281_09490 [iscS]/B8281_11340 [iscS] -> B8281_16685 [TST]/B8281_17445 [TST]
* B8281_09490 [iscS]/B8281_11340 [iscS] -> B8281_11335 [tusA]
* B8281_05990 [moaD] --- B8281_17305 [moeZR]
* B8281_05990 [moaD] -> B8281_16785 [MOCS2B]
* B8281_09490 [iscS]/B8281_11340 [iscS] -> B8281_17305 [moeZR]

Genes
* B8281_09490: cysteine desulfurase NifS [K04487; EC 2.8.1.7]
* B8281_11340: aminotransferase [K04487; EC 2.8.1.7]
* B8281_16685: sulfurtransferase [K01011; EC 2.8.1.1, 2.8.1.2]
* B8281_17445: sulfurtransferase [K01011; EC 2.8.1.1, 2.8.1.2]
* B8281_11335: preprotein translocase subunit TatB [K04085; EC 2.8.1.-]
* B8281_09495: tRNA 2-thiouridine(34) synthase MnmA [K00566; EC 2.8.1.13]
* B8281_16785: molybdenum cofactor biosynthesis protein MoaE [K03635; EC 2.8.1.12]
* B8281_16775: GTP 3',8-cyclase MoaA [K03639; EC 4.1.99.22]
* B8281_05990: molybdopterin synthase sulfur carrier subunit [K03636]
* B8281_17305: adenylyltransferase/sulfurtransferase MoeZ [K21147; EC 2.7.7.80, 2.7.7.-, 2.8.1.11, 2.8.1.-]
* B8281_06000: cyclic pyranopterin monophosphate synthase MoaC [K03637; EC 4.6.1.17]
* B8281_17295: thiamine biosynthesis protein ThiS [K03154]
